Flp/Tad pili in Paradevosia shaoguanensis J5-3

Genome GCF_016801025.1 (Alphaproteobacteria); 10 of 12 orthologous groups present.

- CpaA, Flp/Tad pilus assembly peptidase CpaA/TadV (COG4960): JNE37_RS07395 (WP_203066346.1, 154 aa)
- CpaB, Flp/Tad pilus assembly protein CpaB/RcpC (COG3745): JNE37_RS07400 (WP_081840395.1, 281 aa)
- CpaC, Flp/Tad pilus assembly secretin CpaC/RcpA (COG4964): JNE37_RS07385 (WP_035029588.1, 149 aa), JNE37_RS07405 (WP_052152353.1, 463 aa)
- CpaE, Flp/Tad pilus assembly ATPase CpaE/TadZ, contains N-terminal REC/TadZ_N domain (COG4963): JNE37_RS07410 (WP_035092676.1, 427 aa)
- CpaF, Flp/Tad pilus assembly ATPase CpaF/TadA (COG4962): JNE37_RS07415 (WP_203065812.1, 494 aa), JNE37_RS07590 (WP_203065838.1, 330 aa), JNE37_RS22485 (WP_203064901.1, 327 aa)
- Flp, Flp/Tad pilus pilin protein Flp (COG3847): JNE37_RS07390 (WP_035029590.1, 59 aa), JNE37_RS11155 (WP_052015264.1, 62 aa)
- TadB, Flp/Tad pilus assembly platform protein TadB (COG4965): JNE37_RS07420 (WP_203065813.1, 325 aa)
- TadC, Flp/Tad pilus assembly platform protein TadC (COG2064): JNE37_RS07425 (WP_203065814.1, 326 aa)
- TadD, Flp/Tad pilus assembly pilotin TadD, contains TPR repeats (COG5010): JNE37_RS04250 (WP_203065415.1, 451 aa), JNE37_RS06640 (WP_197030278.1, 258 aa)
- TadE, Flp/Tad pilus assembly protein TadE/TadG (TadG includes C-terminal von Willebrand factor A (vWFA) domain) (COG4961): JNE37_RS07005 (WP_035095971.1, 139 aa), JNE37_RS07375 (WP_203065811.1, 186 aa), JNE37_RS07380 (WP_035029586.1, 187 aa)
Not found in this genome: RcpB (COG6008), TadF (COG6007)
